(S)-allantoin degradation in Acinetobacter shaoyimingii

Class: Nitrogen metabolism. Proteins placed by automatic annotation (unreviewed entries).

Sub-pathway: (S)-ureidoglycolate from allantoate (aminidohydrolase route)
Step 1 of 1: allantoicase (EC 3.5.3.4). Genes: alc (G8E00_00745, A0A6G8RS24)
  allantoate + H2O = (S)-ureidoglycolate + urea [RHEA:11016]
